A KEGG organism pathway
Organism: Nipponia nippon (crested ibis) (Eukaryotes > Animals > Birds > other Neoaves)
The steps and any description are KEGG's general ones. This genome's genes are matched to them by orthology.

## Interactions and regulation (reference wiring, genes placed by orthology)
- Key: -> activation, -| inhibition, => induced expression, =| repressed expression, --- binding, -+- dissociation, ..> indirect effect, -/- lost interaction, ... state change.
- CASP3 -> XKR8 group (XKR8, XKR9, XKR6, XKR7, XKR4)
- CASP3 -| ATP8A1 group (ATP8A1, ATP8A2, ATP11C, ATP11A, ATP11B)
- XKR8 group --- BSG
- XKR8 group ... Phosphatidylserine
- Phosphatidylserine --- MFGE8; GAS6; PROS1; TIMD4/HAVCR2; STAB1/STAB2
- MFGE8 --- ITGAV
- ITGAV --- ITGB3/ITGB5
- ITGB3/ITGB5 --- PTK2
- PTK2 phosphorylates BCAR1
- BCAR1 --- CRKL/CRK
- CRKL/CRK -> DOCK1 (binding/association)
- DOCK1 -> RAC1
- RAC1 -> ABCA1/ABCA7
- GAS6 --- MERTK; TYRO3
- MERTK -> MAPK1 (indirect effect)
- MAPK1 => PTGS2; ATP2A3/ATP2A2 (indirect effect)
- PTGS2 -> Prostaglandin E2 (indirect effect)
- Prostaglandin E2 -> PTGER2/PTGER4
- PTGER2/PTGER4 -> CREB1 (indirect effect)
- ATP2A3/ATP2A2 -| CAMK2A group (CAMK2A, CAMK2G, CAMK2D, CAMK2B) (indirect effect)
- CAMK2A group phosphorylates MAPK13 group (MAPK13, MAPK11, MAPK12, MAPK14)
- MAPK13 group phosphorylates MAPKAPK2
- MAPKAPK2 ... ALOX5 (phosphorylation)
- TYRO3 --- ELMO1
- ELMO1 --- DOCK1
- PROS1 --- MERTK; TYRO3
- TIMD4/HAVCR2 -> RAC1
- ATP8A1 group --- CDC50A/104014097 [TMEM30]
- ATP8A1 group ... Phosphatidylserine
- ATP --- P2RY2/P2RY6
- UTP --- P2RY2/P2RY6
- Sphingosine 1-phosphate --- S1PR1
- S1PR1 -> NFATC2/NFATC1/NFATC3
- NFATC2/NFATC1/NFATC3 => HIF1A/ARNT/104009696 [HIF1A]
- CX3CL1 --- CX3CR1
- CX3CR1 => MERTK (indirect effect)
- THBS1 --- CD36
- CD36 -> MAP2K1/MAP2K2 (indirect effect)
- MAP2K1/MAP2K2 phosphorylates MAPK1
- ANO6 group (ANO6, ANO3, ANO4, ANO5, ANO7, ANO9) ... Phosphatidylserine
- CALR/CALR3 --- C1QA/C1QB/C1QC
- ADAM17 group (ADAM17, ADAM10, ADAM9, 104022095 [ADAM9]) -| MERTK
- JAK2 phosphorylates MAPK1
- MAPK1 -> CEBPB
- CEBPB => PPARG
- PPARG --- RXRA
- PPARG => MERTK; GAS6; MFGE8; CD36
- S-Adenosyl-L-methionine -> DNMT3A
- DNMT3A -| DUSP7 group (DUSP7, DUSP8, DUSP16, DUSP4, DUSP5) (indirect effect)
- DUSP7 group -| MAPK1

## Genes
- CASP3 (104021286): caspase-3 [K02187; EC 3.4.22.56]
- CASP7 (104022338): caspase-7 [K04397; EC 3.4.22.60]
- 104022617: caspase-3-like [K04397; EC 3.4.22.60]
- 104012458: caspase-1-like [K01370; EC 3.4.22.36]
- PANX1 (104017378): pannexin-1 [K03443]
- P2RY2 (104022718): P2Y purinoceptor 2 [K04269]
- P2RY6 (104022717): P2Y purinoceptor 6 [K04272]
- SPHK1 (104022872): sphingosine kinase 1 [K04718; EC 2.7.1.91]
- S1PR1 (104015522): sphingosine 1-phosphate receptor 1 [K04288]
- PLA2G6 (104021606): 85/88 kDa calcium-independent phospholipase A2 [K16343; EC 3.1.1.4]
- ABCA1 (104011942): LOW QUALITY PROTEIN: ATP-binding cassette sub-family [K05641]
- ABCA7 (104016304): ATP-binding cassette sub-family [K05641]
- GPR132 (104015835): probable G-protein coupled receptor 132 [K08426]
- ADAM17 (104013024): disintegrin and metalloproteinase domain-containing protein 17 [K06059; EC 3.4.24.86]
- ADAM10 (104016847): disintegrin and metalloproteinase domain-containing protein 10 [K06704; EC 3.4.24.81]
- CX3CL1 (104017470): fractalkine [K05508]
- CX3CR1 (104012104): CX3C chemokine receptor 1 [K04192]
- NFATC2 (104013097): nuclear factor of activated T-cells, cytoplasmic 2 [K17332]
- NFATC1 (104021875): nuclear factor of activated T-cells, cytoplasmic 1 [K04446]
- NFATC3 (104016462): nuclear factor of activated T-cells, cytoplasmic 3 [K17333]
- 104009696: hypoxia-inducible factor 1-alpha-like [K08268]
- HIF1A (104010140): hypoxia-inducible factor 1-alpha [K08268]
- ARNT (104014431): aryl hydrocarbon receptor nuclear translocator isoform X1 [K09097]
- JAK2 (104021434): tyrosine-protein kinase JAK2 [K04447; EC 2.7.10.2]
- MAPK1 (104020099): LOW QUALITY PROTEIN: mitogen-activated protein kinase 1 [K04371; EC 2.7.11.24]
- CEBPB (104013068): CCAAT/enhancer-binding protein beta [K10048]
- PPARG (104022931): peroxisome proliferator-activated receptor gamma [K08530]
- RXRA (104023200): retinoic acid receptor RXR-alpha [K08524]
- MFGE8 (104017085): lactadherin isoform X1 [K17253]
- GAS6 (104019411): growth arrest-specific protein 6 [K05464]
- MERTK (104022462): LOW QUALITY PROTEIN: tyrosine-protein kinase Mer [K05117; EC 2.7.10.1]
- CD36 (104010749): platelet glycoprotein 4 isoform X1 [K06259]
- THBS1 (104020294): thrombospondin-1 [K16857]
- MAP2K1 (104017047): dual specificity mitogen-activated protein kinase kinase 1 [K04368; EC 2.7.12.2]
- MAP2K2 (104018809): dual specificity mitogen-activated protein kinase kinase 2 [K04369; EC 2.7.12.2]
- PTGS2 (104011302): prostaglandin G/H synthase 2 isoform X1 [K11987; EC 1.14.99.1]
- PTGER2 (104019481): prostaglandin E2 receptor EP2 subtype [K04259]
- PTGER4 (104021716): prostaglandin E2 receptor EP4 subtype-like [K04261]
- DNMT3A (104015768): LOW QUALITY PROTEIN: DNA (cytosine-5)-methyltransferase 3A [K17398; EC 2.1.1.37]
- CREB1 (104010208): cyclic AMP-responsive element-binding protein 1 isoform X1 [K05870]
- ATP2A3 (104016115): LOW QUALITY PROTEIN: sarcoplasmic/endoplasmic reticulum calcium ATPase 3 [K05853; EC 7.2.2.10]
- ATP2A2 (104019537): LOW QUALITY PROTEIN: sarcoplasmic/endoplasmic reticulum calcium ATPase 2 [K05853; EC 7.2.2.10]
- CAMK2A (104014199): calcium/calmodulin-dependent protein kinase type II subunit alpha isoform X1 [K04515; EC 2.7.11.17]
- CAMK2G (104016939): calcium/calmodulin-dependent protein kinase type II subunit gamma [K04515; EC 2.7.11.17]
- CAMK2D (104019154): calcium/calmodulin-dependent protein kinase type II subunit delta [K04515; EC 2.7.11.17]
- CAMK2B (104022609): calcium/calmodulin-dependent protein kinase type II subunit beta [K04515; EC 2.7.11.17]
- MAPK13 (104010338): mitogen-activated protein kinase 13 [K04441; EC 2.7.11.24]
- MAPK11 (104010702): mitogen-activated protein kinase 11 [K04441; EC 2.7.11.24]
- MAPK12 (104010773): mitogen-activated protein kinase 12 [K04441; EC 2.7.11.24]
- MAPK14 (104013235): mitogen-activated protein kinase 14 [K04441; EC 2.7.11.24]
- MAPKAPK2 (104013194): MAP kinase-activated protein kinase 2 [K04443; EC 2.7.11.1]
- ALOX5 (104014074): arachidonate 5-lipoxygenase [K00461; EC 1.13.11.34]
- DUSP7 (104008738): dual specificity protein phosphatase 7 [K04459; EC 3.1.3.16, 3.1.3.48]
- DUSP8 (104010750): dual specificity protein phosphatase 8 [K04459; EC 3.1.3.16, 3.1.3.48]
- DUSP16 (104012652): dual specificity protein phosphatase 16 [K04459; EC 3.1.3.16, 3.1.3.48]
- DUSP4 (104021344): dual specificity protein phosphatase 4 [K04459; EC 3.1.3.16, 3.1.3.48]
- DUSP5 (104022374): dual specificity protein phosphatase 5 [K04459; EC 3.1.3.16, 3.1.3.48]
- ANO6 (104013638): anoctamin-6 [K19500]
- ANO3 (104009420): anoctamin-3 [K19498]
- ANO4 (104011717): anoctamin-4 [K19499]
- ANO5 (104009499): anoctamin-5 [K19480]
- ANO7 (104010691): anoctamin-7 [K19501]
- ANO9 (104011408): anoctamin-9 [K19503]
- BSG (104016317): basigin [K06535]
- XKR8 (104015598): XK-related protein 8 [K26813]
- XKR9 (104009665): XK-related protein 9 [K26814]
- XKR6 (104014695): XK-related protein 6 [K26811]
- XKR7 (104018318): XK-related protein 7 [K26811]
- XKR4 (104019754): XK-related protein 4 [K26811]
- ATP8A1 (104020754): phospholipid-transporting ATPase IA [K14802; EC 7.6.2.1]
- ATP8A2 (104023029): phospholipid-transporting ATPase IB [K14802; EC 7.6.2.1]
- ATP11C (104012952): phospholipid-transporting ATPase IG [K26934; EC 7.6.2.1]
- ATP11A (104019418): probable phospholipid-transporting ATPase IH [K26934; EC 7.6.2.1]
- ATP11B (104019586): probable phospholipid-transporting ATPase IF [K26934; EC 7.6.2.1]
- 104014097: cell cycle control protein 50C-like [K26935]
- CDC50A (104022032): cell cycle control protein 50A [K26935]
- PROS1 (104014182): vitamin K-dependent protein S [K03908]
- ITGAV (104015304): integrin alpha-V [K06487]
- ITGB3 (104009899): integrin beta-3 [K06493]
- ITGB5 (104018787): integrin beta-5 [K06588]
- TYRO3 (104020353): tyrosine-protein kinase receptor TYRO3 [K05116; EC 2.7.10.1]
- TIMD4 (104014260): T-cell immunoglobulin and mucin domain-containing protein 4 [K26936]
- HAVCR2 (104014224): hepatitis [K20413]
- STAB1 (104008742): stabilin-1 [K19020]
- STAB2 (104013374): stabilin-2 [K19013]
- PTK2 (104020584): focal adhesion kinase 1 isoform X1 [K05725; EC 2.7.10.2]
- BCAR1 (104016382): breast cancer anti-estrogen resistance protein 1 [K05726]
- CRKL (104011434): crk-like protein [K04438]
- CRK (104016008): adapter molecule crk [K04438]
- ELMO1 (104012087): engulfment and cell motility protein 1 isoform X1 [K12366]
- DOCK1 (104022104): dedicator of cytokinesis protein 1 [K13708]
- RAC1 (104015059): ras-related C3 botulinum toxin substrate 1 [K04392]
- ADAM9 (104016069): disintegrin and metalloproteinase domain-containing protein 9 [K06834; EC 3.4.24.-]
- 104022095: disintegrin and metalloproteinase domain-containing protein 9-like [K06834; EC 3.4.24.-]
- CALR (104010118): uncharacterized protein LOC104010118 [K08057]
- CALR3 (104018793): calreticulin-3 [K08057]
- C1QA (104011202): complement C1q subcomponent subunit [K03986]
- C1QB (104011205): complement C1q subcomponent subunit [K03987]
- C1QC (104011204): complement C1q subcomponent subunit [K03988]

## Compounds on the reference map, across all species
ATP; NAD+; S-Adenosyl-L-methionine; D-Glucose; L-Arginine; L-Methionine; UTP; L-Ornithine; Putrescine; Fatty acid; (S)-Lactate; Cholesterol; Prostaglandin E2; Cholesterol ester; Phosphatidylserine; 1-Acyl-sn-glycero-3-phosphocholine; Sphingosine 1-phosphate; Lipoxin A4; 25-Hydroxycholesterol; Cholest-5-ene-3beta,26-diol; Resolvin D1

The pathway described above: Efferocytosis - Nipponia nippon (crested ibis)
KEGG pathway nni04148
Class: Cellular Processes > Transport and catabolism

## Related pathways
- Glycolysis / Gluconeogenesis; Autophagy - animal; Phagosome
